Protein homeostasis > protein quality control > ER Quality Control (ERQC) machinery > BiP chaperone system > ERdj3B-BiP-SDF2 chaperone complex > component SDF2
Brassica napus, MapMan bin assignment (PLAZA 5.0)

Identifier: 19.1.1.2.1.3
Parent bin: Protein homeostasis > protein quality control > ER Quality Control (ERQC) machinery > BiP chaperone system > ERdj3B-BiP-SDF2 chaperone complex

Genes assigned to this bin (4):
- A04p19520
- A09p55870
- C04p55110
- C08p38860
